MapMan bin: Chromatin organisation > post-translational histone modification > histone lysine methylation > class-I histone methyltransferase activities > PRC2 histone methylation complex > associated protein factors > PRC2-VRN-interacting factor (VIN3/VEL)
Species: Pisum sativum
Database: MapMan bin assignment (PLAZA 5.0)
Identifier: 12.3.3.2.1.2.2
Parent bin: Chromatin organisation > post-translational histone modification > histone lysine methylation > class-I histone methyltransferase activities > PRC2 histone methylation complex > associated protein factors

Genes assigned to this bin (5):
- Psat1g039600
- Psat2g065200
- Psat4g012960
- Psat7g014080
- Psat7g168520
